Pathway: Mismatch repair - Ferrovum myxofaciens
KEGG pathway fmy03430
Organism: Ferrovum myxofaciens (Prokaryotes > Bacteria > Betaproteobacteria > Ferrovum)
The steps and any description are KEGG's general ones. This genome's genes are matched to them by orthology.
Class: Genetic Information Processing > Replication and repair

[Genes]
  mutS (HO273_09905): DNA mismatch repair protein MutS [K03555]
  mutL (HO273_01060): DNA mismatch repair endonuclease MutL [K03572]
  HO273_06770: UvrD-helicase domain-containing protein [K03657; EC 5.6.2.4]
  xseA (HO273_01070): exodeoxyribonuclease VII large subunit [K03601; EC 3.1.11.6]
  xseB (HO273_10550): exodeoxyribonuclease VII small subunit [K03602; EC 3.1.11.6]
  recJ (HO273_00800): single-stranded-DNA-specific exonuclease RecJ [K07462; EC 3.1.-.-]
  ssb (HO273_09125): single-stranded DNA-binding protein [K03111]
  dnaE (HO273_11755): DNA polymerase III subunit alpha [K02337; EC 2.7.7.7]
  HO273_08360: DNA polymerase III subunit beta [K02338; EC 2.7.7.7]
  dnaX (HO273_04695): DNA polymerase III subunit gamma/tau [K02343; EC 2.7.7.7]
  holA (HO273_06785): DNA polymerase III subunit delta [K02340; EC 2.7.7.7]
  holB (HO273_01890): DNA polymerase III subunit delta' [K02341; EC 2.7.7.7]
  dnaQ (HO273_03525): DNA polymerase III subunit epsilon [K02342; EC 2.7.7.7]
  HO273_08640: hypothetical protein [K02342; EC 2.7.7.7]
  HO273_04235: DNA polymerase III subunit chi [K02339; EC 2.7.7.7]
  ligA (HO273_06905): NAD-dependent DNA ligase LigA [K01972; EC 6.5.1.2]
